# MFSD6
Organism: Homo sapiens
Evidence: text mining, prediction, high-throughput screens or automatic expansion of pathway diagrams; not curated as such by hand
Identifier: Q6ZSS7
Protein name: Major facilitator superfamily domain-containing protein 6

Text-mined or predicted regulation:
1. AR (Androgen receptor) regulates transcription of MFSD6 [HTRIdb, ReMap, DoRothEA confidence D; PMID 20610535]
2. Transcription factors without a cited paper, each regulates transcription of MFSD6: ATF4, CDX2, ETV1, FOXJ2, GATA1, IKZF1, NR3C1, NR5A2, RFX1, SOX6, TFAP2A, ZEB2, ZHX2 [ReMap, DoRothEA confidence D]; CEBPA, CTCF, E2F1, ESR1, ETS1, FOS, GATA3, SPI1, STAT1, TFAP2C [PAZAR, DoRothEA confidence D]; FOXA1 [JASPAR, PAZAR, DoRothEA confidence C]; GATA2 [ARACNe-GTEx, PAZAR, DoRothEA confidence D]